MapMan bin: Coenzyme metabolism > chlorophyll metabolism > chlorophyll biosynthesis > chlorophyll synthase (CHLG)
Species: Zoysia japonica ssp. nagirizaki
Database: MapMan bin assignment (PLAZA 5.0)
Identifier: 7.13.1.5
Parent bin: Coenzyme metabolism > chlorophyll metabolism > chlorophyll biosynthesis

Genes assigned to this bin (2):
- Zjn_sc00016.1.g00560.1.sm.mkhc
- Zjn_sc00098.1.g00540.1.sm.mkhc
